Riboflavin biosynthesis in Helicobacter ailurogastricus

Class: Cofactor biosynthesis. Proteins placed by automatic annotation (unreviewed entries).

Sub-pathway: 2-hydroxy-3-oxobutyl phosphate from D-ribulose 5-phosphate
Step 1 of 1: 3,4-dihydroxy-2-butanone-4-phosphate synthase (EC 4.1.99.12). Genes: ribB (HAL011_04660, A0A0K2X7L9)
  D-ribulose 5-phosphate = (2S)-2-hydroxy-3-oxobutyl phosphate + formate + H(+) [RHEA:18457]

Sub-pathway: 5-amino-6-(D-ribitylamino)uracil from GTP
Step 1 of 4: GTP cyclohydrolase II (EC 3.5.4.25). Genes: ribA (HAL011_09350, A0A0K2X575)
  GTP + 4 H2O = 2,5-diamino-6-hydroxy-4-(5-phosphoribosylamino)-pyrimidine + formate + 2 phosphate + 3 H(+) [RHEA:23704]

Sub-pathway: riboflavin from 2-hydroxy-3-oxobutyl phosphate and 5-amino-6-(D-ribitylamino)uracil
Step 1 of 2: 6,7-dimethyl-8-ribityllumazine synthase (EC 2.5.1.78). Genes: ribH (HAL011_00790, A0A0K2X306)
  (2S)-2-hydroxy-3-oxobutyl phosphate + 5-amino-6-(D-ribitylamino)uracil = 6,7-dimethyl-8-(1-D-ribityl)lumazine + phosphate + 2 H2O + H(+) [RHEA:26152]

Not placed at a step:
Other members. Genes: HAL011_03640 (A0A0K2X875)
